EMBL GEMs Desulfobulbus elongatus DSM 2908: Nucleotides
Organism: Desulfobulbus elongatus DSM 2908
4 reactions and 2 genes.
The model file names no subsystems; reactions are grouped by the subsystem or pathway that their identifiers have in BiGG, VMH, KEGG or MetaCyc, so a group may be only a fragment of its pathway.

1. Adenylate kinase (d form) (ADKd)
   DAMP + DATP ⇌ 2 DADP  (cytosol)
   Genes: WP_028318853.1

2. Adenylate kinase (CPK1)
   CMP + CTP ⇌ 2 CDP  (cytosol)
   Genes: WP_028318853.1

3. Adenylate kinase (CYTK2_1)
   CTP + DCMP ⇌ CDP + DCDP  (cytosol)
   Genes: WP_028318853.1

4. Sulfate adenylyltransferase (SADT), EC 2.7.7.4
   ATP + H+ + Sulfate → Adenosine 5'-phosphosulfate + Diphosphate  (cytosol)
   Genes: WP_028317455.1

Genes: WP_028318853.1, WP_028317455.1